Xylan degradation in Penicillium camemberti FM 013

Class: Glycan degradation. Proteins placed by automatic annotation (unreviewed entries).

Other members. Genes: PCAMFM013_S004g000173 (A0A0G4P1T4), PCAMFM013_S005g000378 (A0A0G4P4H3), PCAMFM013_S012g000181 (A0A0G4PE64), PCAMFM013_S019g000219 (A0A0G4PK54), PCAMFM013_S022g000214 (A0A0G4PME7)
